EMBL GEMs Psychrilyobacter atlanticus DSM 19335: Methylglyoxal Metabolism
Organism: Psychrilyobacter atlanticus DSM 19335
4 reactions and 6 genes.
The model file names no subsystems; reactions are grouped by the subsystem or pathway that their identifiers have in BiGG, VMH, KEGG or MetaCyc, so a group may be only a fragment of its pathway.

1. Lacaldehyde reductase (R-propane-1,2-diol forming), EC 1.1.1.77
   H+ + D-Lactaldehyde + NADH ⇌ (R)-Propane-1,2-diol + NAD+  (cytosol)
   Genes: WP_028857672.1

2. Methylglyoxal synthase, EC 4.2.3.3
   Dihydroxyacetone phosphate → Methylglyoxal + Phosphate  (cytosol)
   Genes: WP_028855160.1 or WP_028857523.1 (can also be spontaneous)

3. Lactoylglutathione lyase, EC 4.4.1.5
   Reduced glutathione + Methylglyoxal → (R)-S-Lactoylglutathione  (cytosol)
   Genes: WP_028856349.1

4. Hydroxyacylglutathione hydrolase, EC 3.1.2.6
   H2O + (R)-S-Lactoylglutathione → Reduced glutathione + H+ + D-Lactate  (cytosol)
   Genes: WP_028855387.1 or WP_028856929.1

Genes: WP_028855387.1, WP_028856929.1, WP_028857672.1, WP_028856349.1, WP_028855160.1, WP_028857523.1